Pathway: Nucleotide excision repair - Anaplasma ovis
KEGG pathway aoh03420
Organism: Anaplasma ovis (Prokaryotes > Bacteria > Alphaproteobacteria > Anaplasma)
Projected from a reference pathway through KEGG orthologs, so not all of it need apply to this organism.
Class: Genetic Information Processing > Replication and repair

Nucleotide excision repair (NER) is a mechanism to recognize and repair bulky DNA damage caused by compounds, environmental carcinogens, and exposure to UV-light. In humans hereditary defects in the NER pathway are linked to at least three diseases: xeroderma pigmentosum (XP), Cockayne syndrome (CS), and trichothiodystrophy (TTD). The repair of damaged DNA involves at least 30 polypeptides within two different sub-pathways of NER known as transcription-coupled repair (TCR-NER) and global genome repair (GGR-NER). TCR refers to the expedited repair of lesions located in the actively transcribed strand of genes by RNA polymerase II (RNAP II). In GGR-NER the first step of damage recognition involves XPC-hHR23B complex together with XPE complex (in prokaryotes, uvrAB complex). The following steps of GGR-NER and TCR-NER are similar.

## Genes
- AOV_00280: transcription-repair coupling factor [K03723; EC 5.6.2.4]
- uvrA (AOV_01545): excinuclease ABC subunit A [K03701]
- AOV_04890: excinuclease ABC subunit B [K03702]
- uvrC (AOV_01245): excinuclease ABC subunit C [K03703]
- uvrD (AOV_01190): DNA helicase II [K03657; EC 5.6.2.4]
- ligA (AOV_00380): DNA ligase (NAD(+)) LigA [K01972; EC 6.5.1.2]
